A KEGG organism pathway
Organism: Flammeovirgaceae bacterium (Prokaryotes > Bacteria > Bacteroidota > unclassified Flammeovirgaceae)
The steps and any description are KEGG's general ones. This genome's genes are matched to them by orthology.

## Reactions
* Malonyl-CoA + Acyl-carrier protein => Malonyl-[acyl-carrier protein]. Malonyl-CoA + Acyl-carrier protein <=> CoA + Malonyl-[acyl-carrier protein] (R01626, EC 2.3.1.39). Catalysed by [acyl-carrier-protein] S-malonyltransferase: D770_06645.
* Apo-[acyl-carrier protein] => Acyl-carrier protein. CoA + Apo-[acyl-carrier protein] <=> Adenosine 3',5'-bisphosphate + Acyl-carrier protein (R01625, EC 2.7.8.7). Catalysed by holo-[acyl-carrier protein] synthase: D770_07430.

## Other genes on the map
* D770_25105: acyl-ACP desaturase [K03921; EC 1.14.19.2, 1.14.19.11, 1.14.19.26]

Name of this pathway: Mycolic acid biosynthesis - Flammeovirgaceae bacterium
KEGG pathway fbt00074
Class: Metabolism > Lipid metabolism

Mycolic acids are alpha-alkyl, beta-hydroxy long-chain fatty acids, which are essential components of the cell walls of mycobacteria and related bacteria such as Nocardia and Rhodococcus. The structures of mycolic acids are composed of a meromycolic chain and an alpha-branch. Functional groups and carbon chain lengths vary depending on the genus, species and strain levels of bacteria. Corynebacteria also synthesize mycolic acids, called corynomycolic acids, which are shorter and less modified than mycobacterial mycolic acids. In mycobacteria, the biosynthetic pathway starts with de novo synthesis and elongation of fatty acids by FAS I and FAS II, respectively. FAS II products undergo further elongation, desaturation and modification to produce meromycolic acids, while carboxylation of very-long-chain acyl-CoA further elongated by FAS I yields carboxyacyl-CoA (alpha-branch). Mycolic beta-ketoester formed by condensation of the activated meromycolic chain and the carboxylated acyl chain, upon reduction, leads to the mature mycolate, TMM (trehalose monomycolate). Mycolyltransferase (Ag85) then catalyzes the transfer of a mycolate from TMM to the cell wall arabinogalactan and to other TMMs to form mAGP and TDM (trehalose dimycolate), respectively.
